Organism: Solanum lycopersicum
Source: MapMan bin assignment (PLAZA 5.0)

Subgroup 1 (85):
WRKY75, Solyc04g050205.1, LOC101259170, LOC101261141, LOC101263251, Solyc02g072190.4, WRKY6, LOC101247821, LOC101253121, LOC101254031, LOC101256064, Solyc05g050300.3, WRKYIId-1, LOC101245481, Solyc04g050210.1, Solyc05g045927.1, LOC101254521, LOC101267623, Solyc05g050340.4, LOC101246812, LOC543857, LOC101260537, LOC101247012, WRKY40, Solyc05g050060.1,
LOC101243902, WRKY3, LOC101263542, Solyc06g048870.3, LOC104646114, Solyc04g051540.3, Solyc08g081610.4, Solyc12g056745.1, LOC101268787, LOC101246806, LOC101265313, LOC101253782, WRKY80, LOC101262361, Solyc05g050057.1, LOC101252413, LOC101261463, LOC101248692, WRKY81, Solyc12g056750.3, LOC101257373, LOC101258801, LOC101247027, LOC101264826, LOC543855,
WRKY72a, WRKYIId, Solyc03g082750.1, Solyc08g067340.4, WRKY72, Solyc04g051690.4, WRKY35, LOC112941466, Solyc05g045710.3, LOC101246903, Solyc05g050065.1, Solyc02g071130.4, Solyc01g095100.4, Solyc04g056360.4, LOC101252097, LOC101256065, LOC543856, Solyc05g050330.3, Solyc05g045800.1, LOC101258252, WRKY2, WRKY41, LOC101261987, Solyc10g084380.1, Solyc10g011910.4,
Solyc10g005680.2, LOC101254769, WRKY31, LOC104647604, Solyc05g014040.1, WRKYIId-4, LOC101265102, WRKY72b, WRKY45, LOC101258576

Subgroup 2 (4):
LOC101257285 LOC101266834 LOC101254158 LOC101262412

MapMan bin: RNA biosynthesis > transcriptional regulation > WRKY transcription factor activity
Identifier: 15.5.22
Parent bin: RNA biosynthesis > transcriptional regulation
Child terms with annotated genes: RNA biosynthesis > transcriptional regulation > WRKY transcription factor activity > transcription factor (WRKY) (85); RNA biosynthesis > transcriptional regulation > WRKY transcription factor activity > WRKY-regulatory transcriptional co-factor (VQ) (4)
